Glycolysis in Adlercreutzia equolifaciens DSM 19450

Genome GCF_000478885.1 (Actinomycetota); 7 of 18 orthologous groups present.

- Pgi, Glucose-6-phosphate isomerase (COG0166; EC 5.3.1.9): AEQU_RS00575 (WP_022738258.1, 631 aa)
  alpha-D-glucose 6-phosphate = beta-D-fructose 6-phosphate
- FbaB, Fructose bisphosphate aldolase, class IA (COG1830; EC 4.1.2.13): AEQU_RS10095 (WP_022741084.1, 315 aa)
  beta-D-fructose 1,6-bisphosphate = D-glyceraldehyde 3-phosphate + dihydroxyacetone phosphate
- TpiA, Triosephosphate isomerase (COG0149; EC 5.3.1.1): AEQU_RS04960 (WP_022739835.1, 256 aa)
  D-glyceraldehyde 3-phosphate = dihydroxyacetone phosphate
- GapA, Glyceraldehyde-3-phosphate dehydrogenase (COG0057; EC 1.2.1.12): AEQU_RS04950 (WP_022739833.1, 336 aa)
  D-glyceraldehyde 3-phosphate + phosphate + NAD(+) = (2R)-3-phospho-glyceroyl phosphate + NADH + H(+)
- Pgk, 3-phosphoglycerate kinase (COG0126; EC 2.7.2.3): AEQU_RS04955 (WP_022739834.1, 395 aa)
  (2R)-3-phosphoglycerate + ATP = (2R)-3-phospho-glyceroyl phosphate + ADP
- GpmI, Phosphoglycerate mutase, BPG-independent (COG0696; EC 5.4.2.12): AEQU_RS04965 (WP_022739836.1, 526 aa)
  (2R)-2-phosphoglycerate = (2R)-3-phosphoglycerate
- Eno, Enolase (COG0148; EC 4.2.1.11): AEQU_RS07930 (WP_022740406.1, 430 aa)
  (2R)-2-phosphoglycerate = phosphoenolpyruvate + H2O
Not found in this genome: Glk (COG0837), Hxk (COG5026), OxdD (COG2140), PfkA (COG0205), RbsK (COG0524), Pfk2 (COG4809), Fba (COG0191), Fba1 (COG3588), GpmA (COG0588), ApgM (COG3635), PykF (COG0469)
